MapMan bin: Cell cycle organisation > germline development > male germ cell division > regulatory factor (DUO3)
Species: Populus trichocarpa
Database: MapMan bin assignment (PLAZA 5.0)
Identifier: 13.7.1.3
Parent bin: Cell cycle organisation > germline development > male germ cell division

Genes assigned to this bin (2):
- Potri.004G015034
- LOC18111250 (uncharacterized LOC18111250)
